Pathway: Cobalamin transport and metabolism - Clostridium sp. AWRP
KEGG pathway clos04980
Organism: Clostridium sp. AWRP (Prokaryotes > Bacteria > Clostridia > Clostridium)
Projected from a reference pathway through KEGG orthologs, so not all of it need apply to this organism.
Class: Organismal Systems > Digestive system

[Interactions and regulation (reference wiring, genes placed by orthology)]
  Cobamide coenzyme binds meaB.

[Genes]
  meaB (DMR38_02860): methylmalonyl Co-A mutase-associated GTPase MeaB [K07588; EC 3.6.5.-]
  DMR38_03165: homocysteine methyltransferase [K00548; EC 2.1.1.13]
  DMR38_10525: cobalamin-binding protein [K00548; EC 2.1.1.13]
